Nucleotide metabolism > purines > ribonucleotide (RN) anabolism > bifunctional 5-aminoimidazole-4-carboxamide RN transformylase and IMP cyclohydrolase
Gossypium hirsutum, MapMan bin assignment (PLAZA 5.0)

Identifier: 6.1.1.9
Parent bin: Nucleotide metabolism > purines > ribonucleotide (RN) anabolism

Genes assigned to this bin (4):
Gohir.A01G124000, Gohir.A12G048600, Gohir.D01G111800, Gohir.D12G047400
